Organism: Trifolium pratense

Inferred computationally, by protein orthology, from the curated rice pathway; names of forms and residue numbers follow that pathway's proteins.

Steps:

(1) Glycine hydroxymethyltransferase
Inputs: L-Ser + THF
Outputs: 5,10-methylene-THF + Gly + H2O
Takes place in: cytosol
Enzyme or catalyst: SHMT [mitochondrial matrix], glycine hydroxymethyltransferase activity (EC 2.1.2.1)
Where:
  L-Ser = L-serine zwitterion
  THF = (6S)-5,6,7,8-tetrahydrofolate(2-)
  5,10-methylene-THF = (6R)-5,10-methylenetetrahydrofolic acid
  Gly = glycine zwitterion
  SHMT = any of Homologues of SHMT, Tp57577_TGAC_v2_gene37058
  Homologues of SHMT = any of LOC123896927, Tp57577_TGAC_v2_gene2077
Follows, from another pathway: dihydrofolate reductase
Leads on, in another pathway, to: folylpolyglutamate synthetase; Formate--tetrahydrofolate ligase; a 5,10-methylene-tetrahydrofolate+L-glutamate+ATP->a 5,10-methylene-tetrahydrofolate+phosphate+ADP

Genes (3): LOC123896927, Tp57577_TGAC_v2_gene2077, Tp57577_TGAC_v2_gene37058

Name of the pathway: Glycine biosynthesis I
Plant Reactome R-TPR-1119311; GO: glycine biosynthetic process (GO:0006545)

Parent pathway: Amino acid biosynthesis